Organism: Acetobacter orleanensis. Proteins placed by automatic annotation (unreviewed entries).

Sub-pathway: pyridoxal 5'-phosphate from pyridoxine 5'-phosphate
Step 1 of 1: pyridoxal 5'-phosphate synthase (EC 1.4.3.5). Genes: pdxH (AOR01nite_01430, A0A4Y3THB7)
  pyridoxine 5'-phosphate + O2 = pyridoxal 5'-phosphate + H2O2 [RHEA:15149]
  pyridoxamine 5'-phosphate + O2 + H2O = pyridoxal 5'-phosphate + H2O2 + NH4(+) [RHEA:15817]

Pathway: pyridoxal 5'-phosphate salvage (cofactor metabolism) in Acetobacter orleanensis.
